LPS O-antigen biosynthesis in Pseudomonas borbori

Class: Bacterial outer membrane biogenesis. Proteins placed by automatic annotation (unreviewed entries).

Member: dTDP-4-dehydrorhamnose reductase (EC 1.1.1.133). Genes: SAMN05216190_1177 (A0A1I5SQ70), SAMN05216190_1297 (A0A1I5V563)
  dTDP-beta-L-rhamnose + NADP(+) = dTDP-4-dehydro-beta-L-rhamnose + NADPH + H(+) [RHEA:21796]
